Organism: Parasedimentitalea marina. Proteins placed by automatic annotation (unreviewed entries).

Sub-pathway: CO(2) and NH(3) from urea (urease route)
Step 1 of 1: urease (EC 3.5.1.5). Genes: ureB (EBB79_04685, A0A3T0MZQ7), ureA (EBB79_04690, A0A3T0MZQ9), ureC (EBB79_04680, A0A3T0MZU2)
  urea + 2 H2O + H(+) = hydrogencarbonate + 2 NH4(+) [RHEA:20557]

Pathway: urea degradation (nitrogen metabolism) in Parasedimentitalea marina.
